Glutathione biosynthesis in Rhodopseudomonas palustris HaA2

Class: Sulfur metabolism. Proteins placed by automatic annotation (unreviewed entries).

Sub-pathway: glutathione from L-cysteine and L-glutamate
Step 2 of 2: glutathione synthase (EC 6.3.2.3). Genes: gshB (RPB_0419, Q2J330)
  gamma-L-glutamyl-L-cysteine + glycine + ATP = glutathione + ADP + phosphate + H(+) [RHEA:13557]
